Glyoxylate cycle in Pseudomonas arsenicoxydans

Class: Carbohydrate metabolism. Proteins placed by automatic annotation (unreviewed entries).

Sub-pathway: (S)-malate from isocitrate
Step 2 of 2: malate synthase (EC 2.3.3.9). Genes: glcB (CUN61_07705, A0A4P6FZ87)
  glyoxylate + acetyl-CoA + H2O = (S)-malate + CoA + H(+) [RHEA:18181]
